One subsystem of AGORA2 Methylobacterium radiotolerans JCM 2831, a genome-scale metabolic model of Methylobacterium radiotolerans JCM 2831, version 2.01: 5 reactions and 8 genes.
Reactions are grouped by the subsystem they have in other AGORA2 strains.

1. 2-Dehydro-3-deoxy-L-arabinonate hydro-lyase, EC 4.2.1.43
   2-Dehydro-3-deoxy-L-pentonate -> 2,5-Dioxopentanoate + H2O  (cytoplasm)
   Genes: g.1428.peg.4380 or g.1428.peg.1664 or g.1428.peg.215

2. galactarate dehydratase, EC 4.2.1.42
   D-Galactarate -> 5-Dehydro-4-deoxy-D-glucarate + H2O  (cytoplasm)
   Genes: g.1428.peg.984 or g.1428.peg.1361

3. 5-Dehydro-4-deoxy-D-glucarate hydro-lyase (decarboxylating), irreversible
   5-Dehydro-4-deoxy-D-glucarate + H+ -> 2,5-Dioxopentanoate + CO2 + H2O  (cytoplasm)
   Genes: g.1428.peg.4566 or g.1428.peg.473

4. glucarate dehydratase, EC 4.2.1.40
   D-glucarate(2-) -> 5-Dehydro-4-deoxy-D-glucarate + H2O  (cytoplasm)
   Genes: g.1428.peg.4543

5. D-glucarate hydro-lyase, EC 4.2.1.40
   D-glucarate(2-) -> 2-Dehydro-3-deoxy-D-glucarate + H2O  (cytoplasm)
   Genes: g.1428.peg.4543

Genes: g.1428.peg.4380, g.1428.peg.1664, g.1428.peg.215, g.1428.peg.4566, g.1428.peg.473, g.1428.peg.984, g.1428.peg.1361, g.1428.peg.4543

Subsystem: Ascorbate and aldarate metabolism